Organism: Oryza sativa ssp. japonica
Source: MapMan bin assignment (PLAZA 5.0)

Genes assigned to this bin (1):
- LOC4343254 (uncharacterized LOC4343254)

MapMan bin: Solute transport > carrier-mediated transport > MOP superfamily > lipid-linked oligosaccharide transporter (RFT)
Identifier: 24.2.4.2
Parent bin: Solute transport > carrier-mediated transport > MOP superfamily
